External stimuli response > virus > tobamovirus multiplication > replication host factor (TOM2A)
Oryza sativa Kitaake, MapMan bin assignment (PLAZA 5.0)

Identifier: 26.11.2.2
Parent bin: External stimuli response > virus > tobamovirus multiplication

Genes assigned to this bin (1):
- OsKitaake11g167680
